Organism: Paenibacillus herberti. Proteins placed by automatic annotation (unreviewed entries).

Member: glucose-6-phosphate isomerase (EC 5.3.1.9). Genes: pgi (CGZ75_11910, A0A229P5T8)
  alpha-D-glucose 6-phosphate = beta-D-fructose 6-phosphate [RHEA:11816]
Member: triose-phosphate isomerase (EC 5.3.1.1). Genes: tpiA (CGZ75_17825, A0A229NXV8)
  D-glyceraldehyde 3-phosphate = dihydroxyacetone phosphate [RHEA:18585]
Member: L-serine ammonia-lyase (EC 4.3.1.17). Genes: sdaAB (CGZ75_18550, A0A229NYF1)
  L-serine = pyruvate + NH4(+) [RHEA:19169]

Pathway: gluconeogenesis (carbohydrate biosynthesis) in Paenibacillus herberti.
